UDP-alpha-D-glucuronate biosynthesis in Moritella marina ATCC 15381

Class: Nucleotide-sugar biosynthesis. Proteins placed by automatic annotation (unreviewed entries).

Sub-pathway: UDP-alpha-D-glucuronate from UDP-alpha-D-glucose
Step 1 of 1: UDP-glucose 6-dehydrogenase (EC 1.1.1.22). Genes: FR932_21330 (A0A5J6WPU3), FR932_21205 (A0A5J6WSC3)
  UDP-alpha-D-glucose + 2 NAD(+) + H2O = UDP-alpha-D-glucuronate + 2 NADH + 3 H(+) [RHEA:23596]
